MapMan bin: Protein biosynthesis > organelle machinery > mitochondrial ribosome > large ribosomal subunit proteome > component mtRPL30
Species: Eucalyptus grandis
Database: MapMan bin assignment (PLAZA 5.0)
Identifier: 17.7.1.1.27
Parent bin: Protein biosynthesis > organelle machinery > mitochondrial ribosome > large ribosomal subunit proteome

Genes assigned to this bin (3):
- Eucgr.B01894
- Eucgr.B01013
- LOC104423707 (50S ribosomal protein L30)
